A KEGG organism pathway
Organism: Pantoea alfalfae (Prokaryotes > Bacteria > Enterobacteria > Pantoea)
Derived from the reference map by orthology, which does not show that the pathway is active here.

Reactions
  UDP-N-acetyl-alpha-D-glucosamine => UDP-N-acetyl-3-(1-carboxyvinyl)-D-glucosamine. Phosphoenolpyruvate + UDP-N-acetyl-alpha-D-glucosamine <=> UDP-N-acetyl-3-(1-carboxyvinyl)-D-glucosamine + Orthophosphate (R00660, EC 2.5.1.7). Catalysed by UDP-N-acetylglucosamine 1-carboxyvinyltransferase: murA (K6R05_16715).
  UDP-N-acetyl-3-(1-carboxyvinyl)-D-glucosamine => UDP-N-acetylmuramate. UDP-N-acetylmuramate + NAD+ <=> UDP-N-acetyl-3-(1-carboxyvinyl)-D-glucosamine + NADH + H+ (R03191, EC 1.3.1.98). Catalysed by UDP-N-acetylmuramate dehydrogenase: murB (K6R05_17680).
  UDP-N-acetylmuramate => UDP-N-acetylmuramoyl-L-alanine. ATP + UDP-N-acetylmuramate + L-Alanine <=> ADP + Orthophosphate + UDP-N-acetylmuramoyl-L-alanine (R03193, EC 6.3.2.8). Catalysed by UDP-N-acetylmuramate--alanine ligase: murC (K6R05_15565).
  UDP-N-acetylmuramoyl-L-alanine => UDP-N-acetylmuramoyl-L-alanyl-D-glutamate. ATP + UDP-N-acetylmuramoyl-L-alanine + D-Glutamate <=> ADP + Orthophosphate + UDP-N-acetylmuramoyl-L-alanyl-D-glutamate (R02783, EC 6.3.2.9). Catalysed by UDP-N-acetylmuramoylalanine--D-glutamate ligase: murD (K6R05_15580).
  UDP-N-acetylmuramoyl-L-alanyl-gamma-D-glutamyl-L-lysine + D-Alanyl-D-alanine => UDPMurNAc(oyl-L-Ala-D-gamma-Glu-L-Lys-D-Ala-D-Ala). ATP + UDP-N-acetylmuramoyl-L-alanyl-gamma-D-glutamyl-L-lysine + D-Alanyl-D-alanine <=> ADP + Orthophosphate + UDPMurNAc(oyl-L-Ala-D-gamma-Glu-L-Lys-D-Ala-D-Ala) (R04573, EC 6.3.2.10). Catalysed by UDP-N-acetylmuramoyl-tripeptide--D-alanyl-D-alanine ligase: murF (K6R05_15590).
  UDPMurNAc(oyl-L-Ala-D-gamma-Glu-L-Lys-D-Ala-D-Ala) + di-trans,poly-cis-Undecaprenyl phosphate => MurAc(oyl-L-Ala-D-gamma-Glu-L-Lys-D-Ala-D-Ala)-diphospho-undecaprenol. UDPMurNAc(oyl-L-Ala-D-gamma-Glu-L-Lys-D-Ala-D-Ala) + di-trans,poly-cis-Undecaprenyl phosphate <=> UMP + MurAc(oyl-L-Ala-D-gamma-Glu-L-Lys-D-Ala-D-Ala)-diphospho-undecaprenol (R05629, EC 2.7.8.13). Catalysed by phospho-N-acetylmuramoyl-pentapeptide-transferase: mraY (K6R05_15585).
  MurAc(oyl-L-Ala-D-gamma-Glu-L-Lys-D-Ala-D-Ala)-diphospho-undecaprenol => Undecaprenyl-diphospho-N-acetylmuramoyl-(N-acetylglucosamine)-L-alanyl-gamma-D-glutamyl-L-lysyl-D-alanyl-D-alanine. MurAc(oyl-L-Ala-D-gamma-Glu-L-Lys-D-Ala-D-Ala)-diphospho-undecaprenol + UDP-N-acetyl-alpha-D-glucosamine <=> Undecaprenyl-diphospho-N-acetylmuramoyl-(N-acetylglucosamine)-L-alanyl-gamma-D-glutamyl-L-lysyl-D-alanyl-D-alanine + UDP (R05662, EC 2.4.1.227). Catalysed by UDP-N-acetylglucosamine--N-acetylmuramyl-(pentapeptide) pyrophosphoryl-undecaprenol N-acetylglucosamine transferase: murG (K6R05_15570).
  UDP-N-acetylmuramoyl-L-alanyl-D-glutamate => UDP-N-acetylmuramoyl-L-alanyl-gamma-D-glutamyl-meso-2,6-diaminopimelate. ATP + UDP-N-acetylmuramoyl-L-alanyl-D-glutamate + meso-2,6-Diaminoheptanedioate <=> ADP + Orthophosphate + UDP-N-acetylmuramoyl-L-alanyl-gamma-D-glutamyl-meso-2,6-diaminopimelate (R02788, EC 6.3.2.13). Catalysed by UDP-N-acetylmuramoyl-L-alanyl-D-glutamate--2,6-diaminopimelate ligase: murE (K6R05_15595).
  UDP-N-acetylmuramoyl-L-alanyl-gamma-D-glutamyl-meso-2,6-diaminopimelate + D-Alanyl-D-alanine => UDP-N-acetylmuramoyl-L-alanyl-D-glutamyl-6-carboxy-L-lysyl-D-alanyl-D-alanine. ATP + UDP-N-acetylmuramoyl-L-alanyl-gamma-D-glutamyl-meso-2,6-diaminopimelate + D-Alanyl-D-alanine <=> ADP + Orthophosphate + UDP-N-acetylmuramoyl-L-alanyl-D-glutamyl-6-carboxy-L-lysyl-D-alanyl-D-alanine (R04617, EC 6.3.2.10). Catalysed by UDP-N-acetylmuramoyl-tripeptide--D-alanyl-D-alanine ligase: murF.
  UDP-N-acetylmuramoyl-L-alanyl-D-glutamyl-6-carboxy-L-lysyl-D-alanyl-D-alanine + di-trans,poly-cis-Undecaprenyl phosphate => Undecaprenyl-diphospho-N-acetylmuramoyl-L-alanyl-D-glutamyl-meso-2,6-diaminopimeloyl-D-alanyl-D-alanine. UDP-N-acetylmuramoyl-L-alanyl-D-glutamyl-6-carboxy-L-lysyl-D-alanyl-D-alanine + di-trans,poly-cis-Undecaprenyl phosphate <=> UMP + Undecaprenyl-diphospho-N-acetylmuramoyl-L-alanyl-D-glutamyl-meso-2,6-diaminopimeloyl-D-alanyl-D-alanine (R05630, EC 2.7.8.13). Catalysed by phospho-N-acetylmuramoyl-pentapeptide-transferase: mraY.
  Undecaprenyl-diphospho-N-acetylmuramoyl-L-alanyl-D-glutamyl-meso-2,6-diaminopimeloyl-D-alanyl-D-alanine => Undecaprenyl-diphospho-N-acetylmuramoyl-(N-acetylglucosamine)-L-alanyl-D-glutamyl-meso-2,6-diaminopimeloyl-D-alanyl-D-alanine. Undecaprenyl-diphospho-N-acetylmuramoyl-L-alanyl-D-glutamyl-meso-2,6-diaminopimeloyl-D-alanyl-D-alanine + UDP-N-acetyl-alpha-D-glucosamine <=> Undecaprenyl-diphospho-N-acetylmuramoyl-(N-acetylglucosamine)-L-alanyl-D-glutamyl-meso-2,6-diaminopimeloyl-D-alanyl-D-alanine + UDP (R05032, EC 2.4.1.227). Catalysed by UDP-N-acetylglucosamine--N-acetylmuramyl-(pentapeptide) pyrophosphoryl-undecaprenol N-acetylglucosamine transferase: murG.
  UDP-N-acetyl-3-(1-carboxyvinyl)-D-glucosamine => UDP-N-acetylmuramate. UDP-N-acetylmuramate + NADP+ <=> UDP-N-acetyl-3-(1-carboxyvinyl)-D-glucosamine + NADPH + H+ (R03192, EC 1.3.1.98). Catalysed by UDP-N-acetylmuramate dehydrogenase: murB.
  D-Alanine <=> D-Alanyl-D-alanine. ATP + 2 D-Alanine <=> ADP + Orthophosphate + D-Alanyl-D-alanine (R01150, EC 6.3.2.4). Catalysed by D-alanine-D-alanine ligase: ddlA (K6R05_03015), K6R05_15560.
  trans,trans-Farnesyl diphosphate => di-trans,poly-cis-Undecaprenyl diphosphate. trans,trans-Farnesyl diphosphate + 8 Isopentenyl diphosphate <=> di-trans,poly-cis-Undecaprenyl diphosphate + 8 Diphosphate (R06447, EC 2.5.1.31). Catalysed by undecaprenyl diphosphate synthase: ispU (K6R05_15150).
  di-trans,poly-cis-Undecaprenyl diphosphate => di-trans,poly-cis-Undecaprenyl phosphate. di-trans,poly-cis-Undecaprenyl diphosphate + H2O <=> di-trans,poly-cis-Undecaprenyl phosphate + Orthophosphate (R05627, EC 3.6.1.27). Catalysed by undecaprenyl-diphosphatase: bacA (K6R05_03110); undecaprenyl-diphosphatase: ybjG (K6R05_12790).

Other genes on the map
  K6R05_15600: peptidoglycan glycosyltransferase FtsI [K03587; EC 3.4.16.4]
  K6R05_16435: peptidoglycan synthase [K03587; EC 3.4.16.4]
  ftsW (K6R05_15575): cell division protein FtsW [K03588; EC 2.4.99.28]
  mtgA (K6R05_16810): monofunctional biosynthetic peptidoglycan transglycosylase [K03814; EC 2.4.99.28]
  mrcB (K6R05_15260): bifunctional glycosyl transferase/transpeptidase [K05365; EC 2.4.99.28, 3.4.16.4]
  mrcA (K6R05_01865): peptidoglycan glycosyltransferase/peptidoglycan DD-transpeptidase MrcA [K05366; EC 2.4.99.28, 3.4.16.4]
  pbpC (K6R05_05115): peptidoglycan glycosyltransferase PbpC [K05367; EC 2.4.99.28]
  mrdA (K6R05_03415): penicillin-binding protein 2 [K05515; EC 3.4.16.4]
  mrdA (K6R05_13735): peptidoglycan DD-transpeptidase MrdA [K05515; EC 3.4.16.4]
  mrdB (K6R05_13740): peptidoglycan glycosyltransferase MrdB [K05837; EC 2.4.99.28]
  dacD (K6R05_06890): serine-type D-Ala-D-Ala carboxypeptidase DacD [K07258; EC 3.4.16.4]
  K6R05_12795: serine hydrolase [K07258; EC 3.4.16.4]
  dacA (K6R05_13750): D-alanyl-D-alanine carboxypeptidase DacA [K07258; EC 3.4.16.4]
  dacB (K6R05_16615): serine-type D-Ala-D-Ala carboxypeptidase [K07259; EC 3.4.16.4, 3.4.21.-]

Name of this pathway: Peptidoglycan biosynthesis - Pantoea alfalfae
KEGG pathway palf00550
Class: Metabolism > Glycan biosynthesis and metabolism
